CTP biosynthesis via salvage pathway in Aequorivita aquimaris

Class: Pyrimidine metabolism. Proteins placed by automatic annotation (unreviewed entries).

Sub-pathway: CTP from cytidine
Step 1 of 3: uridine/cytidine kinase (EC 2.7.1.48). Genes: LS48_05600 (A0A137RIE6)
  cytidine + ATP = CMP + ADP + H(+) [RHEA:24674]
  uridine + ATP = UMP + ADP + H(+) [RHEA:16825]
